Organism: alpha proteobacterium HIMB5, genome GCA_000299095.1 (Alphaproteobacteria); 7 of 12 orthologous groups of one pathway present.

- MoaA, GTP 3',8-cyclase MoaA (COG2896; EC 4.1.99.22): HIMB5_00003540 (AFS47123.1, 330 aa)
- MoaC, Molybdenum cofactor biosynthesis enzyme MoaC (COG0315; EC 4.6.1.17): HIMB5_00003530 (AFS47122.1, 181 aa)
- MoaE, Molybdopterin synthase catalytic subunit MoaE (COG0314; EC 2.8.1.12): HIMB5_00003500 (AFS47119.1, 150 aa)
- MobA, Molybdopterin-guanine dinucleotide biosynthesis protein A (COG0746; EC 2.7.7.77): HIMB5_00002680 (AFS47037.1, 200 aa)
- ThiF, Molybdopterin biosynthesis adenylyltransferase (COG0476; EC 2.7.7.80): HIMB5_00013140 (AFS48052.1, 245 aa)
- MoeA, Molybdopterin Mo-transferase (COG0303; EC 2.10.1.1): HIMB5_00002690 (AFS47038.1, 413 aa)
- MoaB, Molybdopterin adenylyltransferase MoaB/MogA (COG0521; EC 2.7.7.75): HIMB5_00003370 (AFS47106.1, 166 aa)
Not found in this genome: ModA (COG0725), ModB (COG4149), ModC (COG4148), MoaD (COG1977), MobB (COG1763)

Pathway or system: Molybdopterin biosynthesis.
